Cellular respiration > oxidative phosphorylation > cytochrome c oxidase complex > core components
Musa acuminata, MapMan bin assignment (PLAZA 5.0)

Identifier: 2.4.5.1
Parent bin: Cellular respiration > oxidative phosphorylation > cytochrome c oxidase complex
Child terms with annotated genes: Cellular respiration > oxidative phosphorylation > cytochrome c oxidase complex > core components > component COX2 (1); Cellular respiration > oxidative phosphorylation > cytochrome c oxidase complex > core components > component COX3 (1); Cellular respiration > oxidative phosphorylation > cytochrome c oxidase complex > core components > component COX5b (4); Cellular respiration > oxidative phosphorylation > cytochrome c oxidase complex > core components > component COX5c (4); Cellular respiration > oxidative phosphorylation > cytochrome c oxidase complex > core components > component COX6a (2); Cellular respiration > oxidative phosphorylation > cytochrome c oxidase complex > core components > component COX6b (3)

Cellular respiration > oxidative phosphorylation > cytochrome c oxidase complex > core components > component COX2 (1):
mito11_g00080

Cellular respiration > oxidative phosphorylation > cytochrome c oxidase complex > core components > component COX3 (1):
mito3_g00150

Cellular respiration > oxidative phosphorylation > cytochrome c oxidase complex > core components > component COX5b (4):
Ma07_g09770, Ma07_g13040, Ma09_g29220, Ma10_g27020

Cellular respiration > oxidative phosphorylation > cytochrome c oxidase complex > core components > component COX5c (4):
Ma08_g10370, Ma11_g04840, Ma11_g14550, Ma11_g19110

Cellular respiration > oxidative phosphorylation > cytochrome c oxidase complex > core components > component COX6a (2):
Ma01_g20870, Ma05_g08470

Cellular respiration > oxidative phosphorylation > cytochrome c oxidase complex > core components > component COX6b (3):
Ma03_g04720, Ma07_g11520, Ma08_g17360
